MapMan bin: Nucleotide metabolism > purines > catabolism > ureidoglycolate amidohydrolase
Species: Zea mays
Database: MapMan bin assignment (MapMan store resource 537)
Identifier: 6.1.5.10
Parent bin: Nucleotide metabolism > purines > catabolism

Genes assigned to this bin (1):
- LOC100279195 (uncharacterized LOC100279195)
